# Terpenoid backbone biosynthesis - Cutaneotrichosporon cavernicola
KEGG pathway ccac00900
Organism: Cutaneotrichosporon cavernicola (Eukaryotes > Fungi > Basidiomycetes > Tremellomycetes)
Genes are placed on KEGG's reference pathway by orthology. The organism may not use every step.
Class: Metabolism > Metabolism of terpenoids and polyketides

C10-C20 isoprenoid biosynthesis, non-plant eukaryotes (module M00367, complete in this genome)
Step 1: Dimethylallyl diphosphate + Isopentenyl diphosphate => Geranyl diphosphate. Dimethylallyl diphosphate + Isopentenyl diphosphate <=> Diphosphate + Geranyl diphosphate (R01658, EC 2.5.1.1). Catalysed by farnesyl diphosphate synthase: ERG20 (CcaHIS019_0209360); geranylgeranyl diphosphate synthase, type III: CcaverHIS019_0411480 (CcaHIS019_0411480).
Step 2: Geranyl diphosphate + Isopentenyl diphosphate => trans,trans-Farnesyl diphosphate. Geranyl diphosphate + Isopentenyl diphosphate <=> Diphosphate + trans,trans-Farnesyl diphosphate (R02003, EC 2.5.1.10). Catalysed by farnesyl diphosphate synthase: ERG20; geranylgeranyl diphosphate synthase, type III: CcaverHIS019_0411480.
Step 3: trans,trans-Farnesyl diphosphate + Isopentenyl diphosphate => Geranylgeranyl diphosphate. trans,trans-Farnesyl diphosphate + Isopentenyl diphosphate <=> Diphosphate + Geranylgeranyl diphosphate (R02061, EC 2.5.1.29). Catalysed by geranylgeranyl diphosphate synthase, type III: CcaverHIS019_0411480.

C5 isoprenoid biosynthesis, mevalonate pathway (module M00095, partly present)
Step 1: Acetyl-CoA <=> Acetoacetyl-CoA. 2 Acetyl-CoA <=> CoA + Acetoacetyl-CoA (R00238, EC 2.3.1.9). Catalysed by acetyl-CoA C-acetyltransferase: CcaverHIS019_0703740 (CcaHIS019_0703740).
Step 2: Acetoacetyl-CoA + Acetyl-CoA => (S)-3-Hydroxy-3-methylglutaryl-CoA. (S)-3-Hydroxy-3-methylglutaryl-CoA + CoA <=> Acetyl-CoA + H2O + Acetoacetyl-CoA (R01978, EC 2.3.3.10). Catalysed by hydroxymethylglutaryl-CoA synthase: ERG13 (CcaHIS019_0207980).
Step 3: (S)-3-Hydroxy-3-methylglutaryl-CoA => (R)-Mevalonate. (R)-Mevalonate + CoA + 2 NADP+ <=> (S)-3-Hydroxy-3-methylglutaryl-CoA + 2 NADPH + 2 H+ (R02082, EC 1.1.1.34). Catalysed by hydroxymethylglutaryl-CoA reductase (NADPH): HMG1 (CcaHIS019_0109720).
Step 4: (R)-Mevalonate => (R)-5-Phosphomevalonate. Reaction R02245. No gene is listed for this step.
Step 5: (R)-5-Phosphomevalonate => (R)-5-Diphosphomevalonate. ATP + (R)-5-Phosphomevalonate <=> ADP + (R)-5-Diphosphomevalonate (R03245, EC 2.7.4.2). Catalysed by phosphomevalonate kinase: ERG8 (CcaHIS019_0100790).
Step 6: (R)-5-Diphosphomevalonate => Isopentenyl diphosphate. ATP + (R)-5-Diphosphomevalonate <=> ADP + Orthophosphate + Isopentenyl diphosphate + CO2 (R01121, EC 4.1.1.33). Catalysed by diphosphomevalonate decarboxylase: MVD1 (CcaHIS019_0100420).
Step 7: Isopentenyl diphosphate <=> Dimethylallyl diphosphate (R01123, EC 5.3.3.2). Catalysed by isopentenyl-diphosphate Delta-isomerase: IDI1 (CcaHIS019_0211400).

Further reactions
- trans,trans-Farnesyl diphosphate => ditrans,polycis-Polyprenyl diphosphate. trans,trans-Farnesyl diphosphate + n Isopentenyl diphosphate <=> ditrans,polycis-Polyprenyl diphosphate + n Diphosphate (R05556, EC 2.5.1.87). Catalysed by ditrans,polycis-polyprenyl diphosphate synthase: RER2 (CcaHIS019_0309090).
- trans,trans-Farnesyl diphosphate => all-trans-Hexaprenyl diphosphate. trans,trans-Farnesyl diphosphate + 3 Isopentenyl diphosphate <=> all-trans-Hexaprenyl diphosphate + 3 Diphosphate (R09245, EC 2.5.1.83). Catalysed by hexaprenyl diphosphate synthase: COQ1 (CcaHIS019_0305350).
- trans,trans-Farnesyl diphosphate => S-Farnesyl protein. trans,trans-Farnesyl diphosphate + Protein-cysteine <=> S-Farnesyl protein + Diphosphate (R09844, EC 2.5.1.58). Catalysed by protein farnesyltransferase subunit beta: RAM1 (CcaHIS019_0211380); protein farnesyltransferase/geranylgeranyltransferase type-1 subunit alpha: RAM2 (CcaHIS019_0400740).
- S-Farnesyl protein => Protein C-terminal S-farnesyl-L-cysteine. S-Farnesyl protein + H2O <=> Protein C-terminal S-farnesyl-L-cysteine + Peptide (R09845, EC 3.4.24.84). Catalysed by STE24 endopeptidase: STE24 (CcaHIS019_0109590); intramembrane prenyl-peptidase: RCE1 (CcaHIS019_0302880).
- Protein C-terminal S-farnesyl-L-cysteine => Protein C-terminal S-farnesyl-L-cysteine methyl ester. S-Adenosyl-L-methionine + Protein C-terminal S-farnesyl-L-cysteine <=> S-Adenosyl-L-homocysteine + Protein C-terminal S-farnesyl-L-cysteine methyl ester (R04496, EC 2.1.1.100). Catalysed by protein-S-isoprenylcysteine O-methyltransferase: STE14 (CcaHIS019_0212450).
- Farnesylcysteine => 2-trans,6-trans-Farnesal. Farnesylcysteine + Oxygen + H2O <=> 2-trans,6-trans-Farnesal + L-Cysteine + Hydrogen peroxide (R09562, EC 1.8.3.5, 1.8.3.6). Catalysed by prenylcysteine oxidase / farnesylcysteine lyase: CcaverHIS019_0204290 (CcaHIS019_0204290).
- Geranylgeranyl diphosphate => all-trans-Hexaprenyl diphosphate. Geranylgeranyl diphosphate + 2 Isopentenyl diphosphate <=> all-trans-Hexaprenyl diphosphate + 2 Diphosphate (R09246, EC 2.5.1.82). Catalysed by hexaprenyl diphosphate synthase: COQ1.

Modules complete in this genome
- C10-C20 isoprenoid biosynthesis, non-plant eukaryotes (M00367)
